EMBL GEMs Actinomadura mexicana DSM 44485: Methylglyoxal Metabolism
Organism: Actinomadura mexicana DSM 44485
4 reactions and 8 genes.
The model file names no subsystems; reactions are grouped by the subsystem or pathway that their identifiers have in BiGG, VMH, KEGG or MetaCyc, so a group may be only a fragment of its pathway.

1. Methylglyoxal synthase, EC 4.2.3.3
   Dihydroxyacetone phosphate => Methylglyoxal + Phosphate  (cytosol)
   Genes: WP_089315858.1 (can also be spontaneous)

2. Aldose reductase (methylglyoxal), EC 1.1.1.-
   H+ + Methylglyoxal + NADPH => Acetol + NADP+  (cytosol)
   Genes: WP_089309732.1 or WP_089312476.1 or WP_089315397.1 or WP_089315595.1

3. Lactoylglutathione lyase, EC 4.4.1.5
   Reduced glutathione + Methylglyoxal => (R)-S-Lactoylglutathione  (cytosol)
   Genes: WP_089316352.1

4. Hydroxyacylglutathione hydrolase, EC 3.1.2.6
   H2O + (R)-S-Lactoylglutathione => Reduced glutathione + H+ + D-Lactate  (cytosol)
   Genes: WP_089311063.1 or WP_089313407.1

Genes: WP_089309732.1, WP_089312476.1, WP_089315397.1, WP_089315595.1, WP_089311063.1, WP_089313407.1, WP_089316352.1, WP_089315858.1